# Vesicle trafficking > exocytic trafficking > secretory vesicle trafficking > ECHIDNA-YIP trafficking complex

Organism: Beta vulgaris
Source: MapMan bin assignment (PLAZA 5.0)

Vesicle trafficking > exocytic trafficking > secretory vesicle trafficking > ECHIDNA-YIP trafficking complex > component ECHIDNA (1):
EL10Ac4g09504

Vesicle trafficking > exocytic trafficking > secretory vesicle trafficking > ECHIDNA-YIP trafficking complex > component YIP4 (1):
EL10Ac8g19425

Vesicle trafficking > exocytic trafficking > secretory vesicle trafficking > ECHIDNA-YIP trafficking complex > component YIP5 (1):
EL10Ac4g09344

Identifier: 22.5.3.2
Parent bin: Vesicle trafficking > exocytic trafficking > secretory vesicle trafficking
Child terms with annotated genes: Vesicle trafficking > exocytic trafficking > secretory vesicle trafficking > ECHIDNA-YIP trafficking complex > component ECHIDNA (1); Vesicle trafficking > exocytic trafficking > secretory vesicle trafficking > ECHIDNA-YIP trafficking complex > component YIP4 (1); Vesicle trafficking > exocytic trafficking > secretory vesicle trafficking > ECHIDNA-YIP trafficking complex > component YIP5 (1)
